Pathway: Virion - Adenovirus - Tetraodon nigroviridis (spotted green pufferfish)
KEGG pathway tng03267
Organism: Tetraodon nigroviridis (spotted green pufferfish) (Eukaryotes > Animals > Fishes > other Teleostei)
The steps and any description are KEGG's general ones. This genome's genes are matched to them by orthology.
Only part of this genome's gene assignments is listed here.
Class: Genetic Information Processing > Information processing in viruses

## Genes
* GSTEN00023443G001: unnamed protein product [K04007]
* GSTEN00021650G001: unnamed protein product [K06788]
